Protein export - Aspergillus niger (black aspergilli)
KEGG pathway ang03060
Organism: Aspergillus niger (black aspergilli) (Eukaryotes > Fungi > Ascomycetes > Eurotiomycetes)
Genes are placed on KEGG's reference pathway by orthology. The organism may not use every step.
Only part of this genome's gene assignments is listed here.
Class: Genetic Information Processing > Folding, sorting and degradation

Genes
  An02g07090: uncharacterized protein [K01551; EC 7.3.2.7, 7.3.-.-]
  srpA (An09g06320): signal recognition particle subunit SRP54 [K03106; EC 3.6.5.4]
  An01g11630: uncharacterized protein [K07342]
  An01g03820: uncharacterized protein [K09481]
  bipA (An11g04180): dnaK-type molecular chaperone bipA-Aspergillus niger [K09490; EC 5.6.1.10]
  An03g04340: uncharacterized protein [K10956]
  An04g00670: uncharacterized protein [K22384]
  An04g05590: uncharacterized protein [K22386]
  An15g00250: uncharacterized protein [K23387]
  An12g03980: uncharacterized protein [K27164]
  An16g01820: uncharacterized protein [K27165]
